Sphingolipid metabolism - Streptomyces niveus
KEGG pathway snw00600
Organism: Streptomyces niveus (Prokaryotes > Bacteria > Actinomycetota > Streptomyces)
Derived from the reference map by orthology, which does not show that the pathway is active here.
Class: Metabolism > Lipid metabolism

Reactions:
N-Acylsphingosine => Sphingosine. N-Acylsphingosine + H2O <=> Fatty acid + Sphingosine (R01494, EC 3.5.1.23). Catalysed by neutral ceramidase: BBN63_33970.
Dihydroceramide => Sphinganine. Dihydroceramide + H2O <=> Fatty acid + Sphinganine (R06518, EC 3.5.1.23). Catalysed by neutral ceramidase: BBN63_33970.
Phytoceramide => Phytosphingosine. Phytoceramide + H2O <=> Fatty acid + Phytosphingosine (R06528, EC 3.5.1.23). Catalysed by neutral ceramidase: BBN63_33970.
Digalactosylceramide => Galactosylceramide. Digalactosylceramide + H2O <=> Galactosylceramide + D-Galactose (R04019, EC 3.2.1.22). Catalysed by alpha-galactosidase: BBN63_02065, BBN63_04760, BBN63_04780.
Glucosylceramide => N-Acylsphingosine. Glucosylceramide + H2O <=> D-Glucose + N-Acylsphingosine (R01498, EC 3.2.1.45). Catalysed by glucosylceramidase: BBN63_09080, BBN63_33465.
Lactosylceramide => Glucosylceramide. Lactosylceramide + H2O <=> Glucosylceramide + D-Galactose (R03355, EC 3.2.1.23). Catalysed by beta-galactosidase: BBN63_30780.
Gangliotriaosylceramide-II3 sulfate => Lactosylceramide sulfate. Gangliotriaosylceramide-II3 sulfate + H2O <=> Lactosylceramide sulfate + N-Acetyl-D-galactosamine (R12963, EC 3.2.1.52). Catalysed by hexosaminidase: BBN63_12125, BBN63_22050, BBN63_22800, BBN63_27850.
GM4 => Galactosylceramide. Galactosylceramide + N-Acetylneuraminate <=> GM4 + H2O (R04018, EC 3.2.1.18). Catalysed by sialidase-1: BBN63_01630.
Globoside => alpha-D-Galactosyl-(1->4)-beta-D-galactosyl-(1->4)-beta-D-glucosyl-(1<->1)-ceramide. alpha-D-Galactosyl-(1->4)-beta-D-galactosyl-(1->4)-beta-D-glucosyl-(1<->1)-ceramide + N-Acetyl-D-galactosamine <=> Globoside + H2O (R04184, EC 3.2.1.52). Catalysed by hexosaminidase: BBN63_12125, BBN63_22050, BBN63_22800, BBN63_27850.
alpha-D-Galactosyl-(1->4)-beta-D-galactosyl-(1->4)-beta-D-glucosyl-(1<->1)-ceramide => Lactosylceramide. alpha-D-Galactosyl-(1->4)-beta-D-galactosyl-(1->4)-beta-D-glucosyl-(1<->1)-ceramide + H2O <=> D-Galactose + Lactosylceramide (R03618, EC 3.2.1.22). Catalysed by alpha-galactosidase: BBN63_02065, BBN63_04760, BBN63_04780.
N-Acetyl-D-galactosaminyl-(N-acetylneuraminyl)-D-galactosyl-D-glucosylceramide => GM3. N-Acetyl-D-galactosaminyl-(N-acetylneuraminyl)-D-galactosyl-D-glucosylceramide + H2O <=> GM3 + N-Acetyl-D-galactosamine (R04586, EC 3.2.1.52). Catalysed by hexosaminidase: BBN63_12125, BBN63_22050, BBN63_22800, BBN63_27850.
GM3 => Lactosylceramide. Lactosylceramide + N-Acetylneuraminate <=> GM3 + H2O (R03491, EC 3.2.1.18). Catalysed by sialidase-1: BBN63_01630.
GA2 => Lactosylceramide. GA2 + H2O <=> Lactosylceramide + N-Acetyl-D-galactosamine (R03492, EC 3.2.1.52). Catalysed by hexosaminidase: BBN63_12125, BBN63_22050, BBN63_22800, BBN63_27850.
D-Glucosylsphingosine => Sphingosine. D-Glucosylsphingosine + H2O <=> D-Glucose + Sphingosine (R13178, EC 3.2.1.45). Catalysed by glucosylceramidase: BBN63_09080, BBN63_33465.
